Malonyl-CoA biosynthesis in Sinorhizobium medicae WSM419

Class: Lipid metabolism. Proteins placed by automatic annotation (unreviewed entries).

Sub-pathway: malonyl-CoA from acetyl-CoA
Step 1 of 1: biotin carboxylase (EC 6.3.4.14). Genes: Smed_0952 (A6U826)
  N(6)-biotinyl-L-lysyl-[protein] + hydrogencarbonate + ATP = N(6)-carboxybiotinyl-L-lysyl-[protein] + ADP + phosphate + H(+) [RHEA:13501]
